Fatty acid biosynthesis in Agromyces binzhouensis

Class: Lipid metabolism. Proteins placed by automatic annotation (unreviewed entries).

Member: beta-ketoacyl-[acyl-carrier-protein] synthase III (EC 2.3.1.180). Genes: fabH (ESO86_05995, A0A4Q2JNP2)
  malonyl-[ACP] + acetyl-CoA + H(+) = 3-oxobutanoyl-[ACP] + CO2 + CoA [RHEA:12080]
Member: beta-ketoacyl-[acyl-carrier-protein] synthase I (EC 2.3.1.41); beta-ketoacyl-[acyl-carrier-protein] synthase II (EC 2.3.1.179). Genes: ESO86_05985 (A0A4Q2JTI6)
  a fatty acyl-[ACP] + malonyl-[ACP] + H(+) = a 3-oxoacyl-[ACP] + holo-[ACP] + CO2 [RHEA:22836]
  (9Z)-hexadecenoyl-[ACP] + malonyl-[ACP] + H(+) = 3-oxo-(11Z)-octadecenoyl-[ACP] + holo-[ACP] + CO2 [RHEA:55040]
Other members. Genes: acpP (ESO86_05990, A0A4Q2JN75)
